Guanine degradation in Kribbella capetownensis

Class: Purine metabolism. Proteins placed by automatic annotation (unreviewed entries).

Sub-pathway: xanthine from guanine
Step 1 of 1: guanine deaminase (EC 3.5.4.3). Genes: guaD (E0H75_02620, A0A4R0JZQ7)
  guanine + H2O + H(+) = xanthine + NH4(+) [RHEA:14665]
